sucrose degradation II (sucrose synthase)

Organism: Prunus persica
Source: PpersicaCyc enzyme list, placed on PMN pathways by enzyme name (computationally predicted pathway/genome database)

Identifier: PWY-3801
Pathway class: Sucrose Degradation
Linked pathways: β-D-fructofuranose 6-phosphate -> glycolysis II (from fructose 6-phosphate)
Expected taxonomic range: Cyanobacteriota; Viridiplantae
Evidence in the reference record: experimental

Summary (from the reference record of this pathway):
Oxygen deprivation is a primary stress in plants subjected to flooding. Under low oxygen tensions, plants modify several aspects of their metabolism, in particular by shifting from respiratory to fermentative energy production. Increased activity of the ethanol fermentation pathway from pyruvate allows reoxidation of NADH produced in glycolysis, thus enabling the plant to generate ATP independent of oxidative phosphorylation [PMID 11787018]. Anaerobic treatment of maize seedling was shown to drastically alter the profile of total protein synthesis. In an anaerobic environment 20 proteins, which account for more than 70% of the total translation, are selectively synthesized [PMID 7418006]. Most of the anaerobic proteins identified were found to be enzymes of glycolysis or sugar-phosphate metabolism: sucrose synthase, aldolase, pyruvate decarboxylase, enolase, glucose-6-phosphate isomerase, glyceraldehyde-3-phosphate dehydrogenase, alcohol dehydrogenase [PMID 12509333]. Under anaerobic conditions, sucrose is mobilized from several other pathways to enter glycolysis via its conversion to glucose and fructose. Whereas in an aerobic environment the end-product of glycolysis: pyruvate, is metabolized into acetyl-CoA and carbon dioxide, under anaerobic conditions, pyruvate is metabolized to form either lactate or ethanol. Evidence suggests that the reduction of pyruvate to lactate by lactate dehydrogenase is a minor pathway. Indeed, the lowering of pH concomitant to lactate accumulation is likely to switch off lactate production whilst activating pyruvate decarboxylase involved in the conversion of pyruvate to acetaldehyde, in turn metabolized to ethanol by alcohol dehydrogenase.

Reaction steps:
1. sucrose + UDP + H+ => UDP-α-D-glucose + β-D-fructofuranose (EC 2.4.1.13; SUCROSE-SYNTHASE-RXN)
   enzyme: sucrose synthase, encoded by Prupe.1G131700, Prupe.1G374100, Prupe.2G242300, Prupe.5G241700, Prupe.8G264300, Prupe.7G192300, Prupe.3G014100
2. UDP-α-D-glucose + diphosphate <=> α-D-glucopyranose 1-phosphate + UTP + H+ (EC 2.7.7.64, 2.7.7.9; GLUC1PURIDYLTRANS-RXN)
   no enzyme is linked to this step in the database
3. α-D-glucopyranose 1-phosphate <=> D-glucopyranose 6-phosphate (EC 5.4.2.2; PHOSPHOGLUCMUT-RXN)
   enzyme: phosphoglucomutase, encoded by Prupe.2G213100, Prupe.1G329200, Prupe.2G286900, Prupe.1G330700
4. α-D-glucose 6-phosphate <=> β-D-fructofuranose 6-phosphate (EC 5.3.1.9; PGLUCISOM-RXN)
   enzyme: glucose-6-phosphate isomerase, encoded by Prupe.1G380500, Prupe.1G528400, Prupe.3G300000
5. β-D-fructofuranose + ATP => H+ + β-D-fructofuranose 6-phosphate + ADP (EC 2.7.1.4; FRUCTOKINASE-RXN)
   enzyme: fructokinase, encoded by Prupe.6G212100, Prupe.1G289300, Prupe.2G287100, Prupe.2G151100, Prupe.1G196700, Prupe.6G268800, Prupe.8G000700, Prupe.4G256200, Prupe.8G229800, Prupe.3G160500
   follows step 1

Genes (24): Prupe.1G131700, Prupe.1G374100, Prupe.2G242300, Prupe.5G241700, Prupe.8G264300, Prupe.7G192300, Prupe.3G014100, Prupe.2G213100, Prupe.1G329200, Prupe.2G286900, Prupe.1G330700, Prupe.1G380500, Prupe.1G528400, Prupe.3G300000, Prupe.6G212100, Prupe.1G289300, Prupe.2G287100, Prupe.2G151100, Prupe.1G196700, Prupe.6G268800, Prupe.8G000700, Prupe.4G256200, Prupe.8G229800, Prupe.3G160500
